# KRTAP4-4
Organism: Homo sapiens
Evidence: text mining, prediction, high-throughput screens or automatic expansion of pathway diagrams; not curated as such by hand
Identifier: Q9BYR3
Protein name: Keratin-associated protein 4-4

Text-mined or predicted regulation:
- Transcription factors without a cited paper, each regulates transcription of KRTAP4-4: GATA3 [PAZAR, DoRothEA confidence D]